L-phenylalanine biosynthesis in Tenderia electrophaga (SeqCode)

Class: Amino-acid biosynthesis. Proteins placed by automatic annotation (unreviewed entries).

Sub-pathway: phenylpyruvate from prephenate
Step 1 of 1: prephenate dehydratase (EC 4.2.1.51); chorismate mutase (EC 5.4.99.5). Genes: Tel_08475 (A0A0S2TDH5)
  prephenate + H(+) = 3-phenylpyruvate + CO2 + H2O [RHEA:21648]
  chorismate = prephenate [RHEA:13897]
